# Nitrotoluene degradation - Shewanella psychrophila
KEGG pathway spsw00633
Organism: Shewanella psychrophila (Prokaryotes > Bacteria > other Gammaproteobacteria > Shewanella)
Derived from the reference map by orthology, which does not show that the pathway is active here.
Class: Metabolism > Xenobiotics biodegradation and metabolism

## Reactions
- Trinitrotoluene => 4-Hydroxylamino-2,6-dinitrotoluene. Trinitrotoluene + 2 NADPH + 2 H+ <=> 4-Hydroxylamino-2,6-dinitrotoluene + 2 NADP+ + H2O (R08014, EC 1.-.-.-). Catalysed by N-ethylmaleimide reductase: Sps_02986, Sps_04040, Sps_04758.
- Trinitrotoluene => 4-Hydroxylamino-2,6-dinitrotoluene. Trinitrotoluene + 2 NADH + 2 H+ <=> 4-Hydroxylamino-2,6-dinitrotoluene + 2 NAD+ + H2O (R08017, EC 1.-.-.-). Catalysed by N-ethylmaleimide reductase: Sps_02986, Sps_04040, Sps_04758.
- Trinitrotoluene => 2-Hydroxylamino-4,6-dinitrotoluene. Trinitrotoluene + 2 NADH + 2 H+ <=> 2-Hydroxylamino-4,6-dinitrotoluene + 2 NAD+ + H2O (R08042, EC 1.-.-.-). Catalysed by N-ethylmaleimide reductase: Sps_02986, Sps_04040, Sps_04758.
